DUMP biosynthesis in Pedobacter yulinensis

Class: Pyrimidine metabolism. Proteins placed by automatic annotation (unreviewed entries).

Sub-pathway: dUMP from dCTP (dUTP route)
Step 2 of 2: dUTP diphosphatase (EC 3.6.1.23). Genes: dut (C7T94_00655, A0A2T3HQL5)
  dUTP + H2O = dUMP + diphosphate + H(+) [RHEA:10248]
